Lrriq4
Organism: Mus musculus (translated from human by orthology)
Identifier: A6H6A4
Protein name: Leucine-rich repeat and IQ domain-containing protein 4

Regulation collected from pathway and interaction resources:
Ar (Androgen receptor) regulates transcription of Lrriq4 [HTRIdb; PMID 20610535]